Pyrimidine metabolism in Neisseria arctica KH1503
Subsystem of EMBL GEMs Neisseria arctica KH1503, a genome-scale metabolic model of Neisseria arctica KH1503. It holds 4 reactions and 3 genes.
The model file names no subsystems; reactions are grouped by the subsystem or pathway that their identifiers have in BiGG, VMH, KEGG or MetaCyc, so a group may be only a fragment of its pathway.

1. DCTP deaminase (DCTPD2), EC 3.5.4.13
   CTP + H+ + H2O -> Ammonium + UTP  (cytosol)
   Genes: WP_047759884.1

2. Nucleoside-triphosphatase (UTP) (NTP7), EC 3.6.1.5
   H2O + UTP -> H+ + Phosphate + UDP  (cytosol)
   Genes: WP_047760757.1

3. ITP:cytidine 5'-phosphotransferase (ITCY), EC 2.7.1.48
   Cytidine + ITP -> CMP + H+ + IDP  (cytosol)
   Genes: WP_047760843.1

4. Uridine kinase (ITP:Uridine) (URIK3), EC 2.7.1.48
   ITP + Uridine -> H+ + IDP + UMP  (cytosol)
   Genes: WP_047760843.1

Genes: WP_047759884.1, WP_047760843.1, WP_047760757.1